A KEGG organism pathway
Organism: Corynebacterium kroppenstedtii (Prokaryotes > Bacteria > Actinomycetota > Corynebacterium)
The steps and any description are KEGG's general ones. This genome's genes are matched to them by orthology.

## Reaction sequence 1
Step 1: D-Glucose 1-phosphate => dTDP-glucose. dTTP + D-Glucose 1-phosphate <=> Diphosphate + dTDP-glucose (R02328, EC 2.7.7.24). Catalysed by glucose-1-phosphate thymidylyltransferase: ckrop_0065.
Step 2: dTDP-glucose => dTDP-4-oxo-6-deoxy-D-glucose. dTDP-glucose <=> dTDP-4-oxo-6-deoxy-D-glucose + H2O (R06513, EC 4.2.1.46). Catalysed by dTDP-glucose 4,6-dehydratase: ckrop_1898.
Step 3: dTDP-4-oxo-6-deoxy-D-glucose <=> dTDP-4-dehydro-beta-L-rhamnose (R06514, EC 5.1.3.13). Catalysed by dTDP-4-dehydrorhamnose 3,5-epimerase: rmlC (ckrop_1897).
Step 4: dTDP-4-dehydro-beta-L-rhamnose => dTDP-L-rhamnose. dTDP-L-rhamnose + NADP+ <=> dTDP-4-dehydro-beta-L-rhamnose + NADPH + H+ (R02777, EC 1.1.1.133). Catalysed by dTDP-4-dehydrorhamnose reductase: rmlD (ckrop_1520).

This pathway is Polyketide sugar unit biosynthesis - Corynebacterium kroppenstedtii.
KEGG pathway ckp00523
Class: Metabolism > Metabolism of terpenoids and polyketides

## Modules complete in this genome
dTDP-L-Rha biosynthesis, Glc-1P => dTDP-L-Rha (M00793)
